Gut microbiome atlas model msp_0393: Drug metabolism - other enzymes
Organism: unclassified Ruminococcaceae (metagenomic species pangenome msp_0393)
13 reactions.
The model file names no subsystems; reactions are grouped by the subsystem or pathway that their identifiers have in BiGG, VMH, KEGG or MetaCyc, so a group may be only a fragment of its pathway.

reaction | equation | compartment | EC | gene rule | PMID
5'-deoxy-5-fluorocytidine aminohydrolase | NH3 + Doxifluridine → H2O + H+ + 5'-Deoxy-5-fluorocytidine | cytosol | 3.5.4.5 | - | -
5,6-dihydro-5-fluorouracil amidohydrolase | H2O + 5-Fluorodihydrouracil → H+ + 2-Fluoro-3-ureidopropionic acid | cytosol | 3.5.2.2 | - | -
alpha-fluoro-beta-ureidopropionic acid amidohydrolase | H2O + 2 H+ + 2-Fluoro-3-ureidopropionic acid → CO2 + NH3 + alpha-Fluoro-beta-alanine | cytosol | 3.5.1.6 | - | -
5-fluorouridine:phosphate alpha-D-ribosyltransferase | Ribose 1-phosphate + 5-FU ⇌ Phosphate + H+ + 5-Fluorouridine | cytosol | 2.4.2.3 | - | -
ATP:5-fluorouridine 5'-phosphotransferase | ATP + 5-Fluorouridine ⇌ ADP + 5-Fluorouridine monophosphate | cytosol | 2.7.1.48 | - | -
5-fluorouridine monophosphate:diphosphate | PRPP + 5-FU → PPi + 5-Fluorouridine monophosphate | cytosol | 2.4.2.10 | - | -
ATP:5-fluorodeoxyuridine 5'-phosphotransferase | ATP + Floxuridine → ADP + 5-Fluorodeoxyuridine monophosphate | cytosol | 2.7.1.21 | - | -
6-thioinosine 5'-monophosphate:diphosphate | PRPP + Mercaptopurine ⇌ PPi + 6-Thioinosine 5'-monophosphate | cytosol | 2.4.2.8 | - | -
6-thioinosine 5'-monophosphate:NAD+ oxidoreductase | H2O + NAD + 6-Thioinosine 5'-monophosphate ⇌ NADH + H+ + 6-Thioxanthine 5'-monophosphate | cytosol | 1.1.1.205 | - | -
6-methylthiopurine 5'-monophosphate ribonucleotide:diphosphate | PRPP + 6-Methylmercaptopurine → PPi + 6-Methylthioinosine-5'-monophosphate | cytosol | 2.4.2.8 | - | -
6-thioguanosine monophosphate:diphosphate | PRPP + Thioguanine ⇌ PPi + 6-Thioguanosine monophosphate | cytosol | 2.4.2.8 | - | -
6-thioxanthine 5'-monophosphate:L-glutamine amido-ligase | PPi + AMP + L-Glutamate + H+ + 6-Thioguanosine monophosphate → H2O + ATP + L-Glutamine + 6-Thioxanthine 5'-monophosphate | cytosol | 6.3.5.2 | - | -
SN38 glucuronide glucuronosohydrolase | H2O + SN-38G → Glucuronate + SN-38 | cytosol | 3.2.1.31 | - | -